Organism: Bacteroides cellulosilyticus CL02T12C19. Proteins placed by automatic annotation (unreviewed entries).

Sub-pathway: thiamine phosphate from 4-amino-2-methyl-5-diphosphomethylpyrimidine and 4-methyl-5-(2-phosphoethyl)-thiazole
Step 1 of 1: thiamine phosphate synthase (EC 2.5.1.3). Genes: thiE (HMPREF1062_04738, I8VGX5)
  2-(2-carboxy-4-methylthiazol-5-yl)ethyl phosphate + 4-amino-2-methyl-5-(diphosphooxymethyl)pyrimidine + 2 H(+) = thiamine phosphate + CO2 + diphosphate [RHEA:47848]
  4-methyl-5-(2-phosphooxyethyl)-thiazole + 4-amino-2-methyl-5-(diphosphooxymethyl)pyrimidine + H(+) = thiamine phosphate + diphosphate [RHEA:22328]
  2-[(2R,5Z)-2-carboxy-4-methylthiazol-5(2H)-ylidene]ethyl phosphate + 4-amino-2-methyl-5-(diphosphooxymethyl)pyrimidine + 2 H(+) = thiamine phosphate + CO2 + diphosphate [RHEA:47844]

Sub-pathway: thiamine diphosphate from thiamine phosphate
Step 1 of 1: thiamine-phosphate kinase (EC 2.7.4.16). Genes: thiL (HMPREF1062_05186, I9Q204)
  thiamine phosphate + ATP = thiamine diphosphate + ADP [RHEA:15913]

Not placed at a step:
Member: phosphomethylpyrimidine synthase (EC 4.1.99.17). Genes: thiC (HMPREF1062_04737, I9Q5W6)
  5-amino-1-(5-phospho-beta-D-ribosyl)imidazole + S-adenosyl-L-methionine = 4-amino-2-methyl-5-(phosphooxymethyl)pyrimidine + CO + 5'-deoxyadenosine + formate + L-methionine + 3 H(+) [RHEA:24840]
Member: sulfide-dependent adenosine diphosphate thiazole synthase (EC 2.4.2.59). Genes: thi4 (HMPREF1062_04736, I8VDY0)
  hydrogen sulfide + glycine + NAD(+) = ADP-5-ethyl-4-methylthiazole-2-carboxylate + nicotinamide + 3 H2O + H(+) [RHEA:55704]

Pathway: thiamine diphosphate biosynthesis (cofactor biosynthesis) in Bacteroides cellulosilyticus CL02T12C19.
